EMBL GEMs Geodermatophilus nigrescens DSM 45408: Transport
Organism: Geodermatophilus nigrescens DSM 45408
87 reactions and 69 genes.
The model file names no subsystems; reactions are grouped by the subsystem or pathway that their identifiers have in BiGG, VMH, KEGG or MetaCyc, so a group may be only a fragment of its pathway.

reaction | equation | compartment | EC | gene rule | PMID
2 Phosphoglycolate transport inout via proton symport | H+ [extracellular space] + 2-Phosphoglycolate [extracellular space] <=> 2-Phosphoglycolate [cytosol] + H+ [cytosol] | several | - | - | -
4-hydroxy-L-threonine transport | 4-Hydroxy-L-threonine [extracellular space] <=> 4-Hydroxy-L-threonine [periplasm] | several | - | - | -
L arabinitol transport via passive diffusion | L Arabinitol [extracellular space] <=> L Arabinitol [cytosol] | several | - | - | -
ACYSBMNt | Acetyl-cystine-bimane [cytosol] <=> Acetyl-cystine-bimane [extracellular space] | several | - | - | -
Adenosine transport in via proton symport | Adenosine [extracellular space] + H+ [extracellular space] => Adenosine [cytosol] + H+ [cytosol] | several | - | WP_083628873.1 | -
L-arabinose transport via ABC system | ATP [cytosol] + H2O [cytosol] + L-Arabinose [extracellular space] => ADP [cytosol] + L-Arabinose [cytosol] + H+ [cytosol] + Phosphate [cytosol] | several | 3.6.3.17 | WP_073419332.1 | -
L-arabinose transport via proton symport | L-Arabinose [extracellular space] + H+ [extracellular space] <=> L-Arabinose [cytosol] + H+ [cytosol] | several | - | WP_073421653.1 or WP_073422307.1 | -
L aspartate reversible transport via proton symport | L-Aspartate [extracellular space] + H+ [extracellular space] <=> L-Aspartate [cytosol] + H+ [cytosol] | several | - | WP_073422314.1 | -
BMNt | Bimane [cytosol] <=> Bimane [extracellular space] | several | - | - | -
R R  butanediol transport | R R 2 3 Butanediol [cytosol] <=> R R 2 3 Butanediol [extracellular space] | several | - | - | -
Butanesulfonate transport via ABC system | ATP [cytosol] + H2O [cytosol] + Butanesulfonate [extracellular space] => ADP [cytosol] + H+ [cytosol] + Phosphate [cytosol] + Butanesulfonate [cytosol] | several | - | - | -
Oligo-cellulose (6) transport via ABC system | ATP [cytosol] + H2O [cytosol] + Cellulose (n=6 repeating units) [extracellular space] => ADP [cytosol] + H+ [cytosol] + Phosphate [cytosol] + Cellulose (n=6 repeating units) [cytosol] | several | - | - | -
Choline transport via ABC system | ATP [cytosol] + H2O [cytosol] + Choline [extracellular space] => ADP [cytosol] + Choline [cytosol] + H+ [cytosol] + Phosphate [cytosol] | several | - | WP_073418358.1 and WP_073418359.1 and WP_073419474.1 and WP_083628189.1 | -
Cytosine transport in via proton symport | Cytosine [extracellular space] + H+ [extracellular space] => Cytosine [cytosol] + H+ [cytosol] | several | - | WP_073422142.1 or WP_083628873.1 | -
Diacetyl transport out via proton antiport | H+ [extracellular space] + Diacetyl [cytosol] => H+ [cytosol] + Diacetyl [extracellular space] | several | - | - | -
Dodecanoate transport via proton symport | Dodecanoate (n-C12:0) [periplasm] + H+ [periplasm] => Dodecanoate (n-C12:0) [cytosol] + H+ [cytosol] | several | - | WP_073418032.1 | -
Dextrin transport in via proton symport | H+ [extracellular space] + Dextrin [extracellular space] => H+ [cytosol] + Dextrin [cytosol] | several | - | - | -
D-serine transport via proton symport | H+ [extracellular space] + D-Serine [extracellular space] <=> H+ [cytosol] + D-Serine [cytosol] | several | - | - | -
Ethanolamine transport inout via proton symport | Ethanolamine [extracellular space] + H+ [extracellular space] => Ethanolamine [cytosol] + H+ [cytosol] | several | - | WP_073420809.1 | -
Ethanesulfonate transport via ABC system | ATP [cytosol] + H2O [cytosol] + Ethanesulfonate [extracellular space] => ADP [cytosol] + H+ [cytosol] + Phosphate [cytosol] + Ethanesulfonate [cytosol] | several | - | - | -
Ferric iron uptake, plasma membrane | Fe3+ [extracellular space] => Fe3+ [cytosol] | several | - | WP_073422121.1 and WP_073422122.1 and WP_073422123.1 | -
Folate transport via proton simport | H+ [extracellular space] + Folate [extracellular space] <=> H+ [cytosol] + Folate [cytosol] | several | - | - | -
D-fructose transport via PEP:Pyr PTS | Phosphoenolpyruvate [cytosol] + D-Fructose [extracellular space] => D-Fructose 1-phosphate [cytosol] + Pyruvate [cytosol] | several | - | WP_073420986.1 or (WP_073420986.1 and WP_073421879.1) | -
Fumarate reversible transport via symport | Fumarate [extracellular space] + H+ [extracellular space] <=> Fumarate [cytosol] + H+ [cytosol] | several | - | WP_073420043.1 | -
D galactose transport in via proton symport | D-Galactose [extracellular space] + H+ [extracellular space] => D-Galactose [cytosol] + H+ [cytosol] | several | - | WP_073422307.1 | -
D-glucose transport via ABC system | ATP [cytosol] + H2O [cytosol] + D-Glucose [extracellular space] => ADP [cytosol] + D-Glucose [cytosol] + H+ [cytosol] + Phosphate [cytosol] | several | 3.6.3.17 | WP_073420605.1 and WP_073420606.1 and WP_073420607.1 | -
D gluconate transport via proton symport | H+ [extracellular space] + D Gluconate [extracellular space] => H+ [cytosol] + D Gluconate [cytosol] | several | - | WP_073420186.1 | -
D-gluconate transport via proton symport, reversible | D-Gluconate [extracellular space] + H+ [extracellular space] <=> D-Gluconate [cytosol] + H+ [cytosol] | several | - | WP_073420186.1 | -
D-glucuronate transport via proton symport, reversible | D-Glucuronate [extracellular space] + H+ [extracellular space] <=> D-Glucuronate [cytosol] + H+ [cytosol] | several | - | WP_083628401.1 | -
L-glutamine transport via ABC system | ATP [cytosol] + H2O [cytosol] + L-Glutamine [extracellular space] => ADP [cytosol] + L-Glutamine [cytosol] + H+ [cytosol] + Phosphate [cytosol] | several | 3.6.3.21 | (WP_073417922.1 and WP_073421011.1 and WP_073421013.1) or (WP_073420586.1 and WP_073420587.1 and WP_073420588.1 and WP_083628622.1) | -
L-glutamate transport via ABC system | ATP [cytosol] + H2O [cytosol] + L-Glutamate [extracellular space] => ADP [cytosol] + L-Glutamate [cytosol] + H+ [cytosol] + Phosphate [cytosol] | several | 3.6.3.21 | WP_073419354.1 and WP_083628114.1 | -
L glutamate transport via proton symport  reversible | L-Glutamate [extracellular space] + H+ [extracellular space] <=> L-Glutamate [cytosol] + H+ [cytosol] | several | - | WP_073422314.1 | -
Glucan transport via ATP transporter | ATP [cytosol] + H2O [cytosol] + Beta-1,3/1,4-glucan (Barley, n=6, Glc beta1->3,4 Glc) [extracellular space] => ADP [cytosol] + H+ [cytosol] + Phosphate [cytosol] + Beta-1,3/1,4-glucan (Barley, n=6, Glc beta1->3,4 Glc) [cytosol] | several | - | - | -
Glucan transport via ATP transporter | ATP [cytosol] + H2O [cytosol] + Beta-1,3/1,4-glucan (Barley, n=4, Glc beta1->3,4 Glc) [extracellular space] => ADP [cytosol] + H+ [cytosol] + Phosphate [cytosol] + Beta-1,3/1,4-glucan (Barley, n=4, Glc beta1->3,4 Glc) [cytosol] | several | - | - | -
Na+/glutamate symport | L-Glutamate [extracellular space] + Sodium [extracellular space] => L-Glutamate [cytosol] + Sodium [cytosol] | several | - | WP_073422314.1 | -
Glycine betaine transport via ABC system | ATP [cytosol] + H2O [cytosol] + Glycine betaine [extracellular space] => ADP [cytosol] + Glycine betaine [cytosol] + H+ [cytosol] + Phosphate [cytosol] | several | - | (WP_073421681.1 and WP_073421682.1 and WP_083628831.1) or (WP_073418358.1 and WP_073418359.1 and WP_073419474.1 and WP_083628189.1) | -
Glycine betaine transport via proton symport, reversible | Glycine betaine [extracellular space] + H+ [extracellular space] <=> Glycine betaine [cytosol] + H+ [cytosol] | several | - | - | -
Hexanesulfonate transport via ABC system | ATP [cytosol] + H2O [cytosol] + Hexanesulfonate [extracellular space] => ADP [cytosol] + H+ [cytosol] + Phosphate [cytosol] + Hexanesulfonate [cytosol] | several | - | - | -
Indoleacetaldehyde transport  extracellular | Indole 3 acetaldehyde [cytosol] <=> Indole 3 acetaldehyde [extracellular space] | several | - | - | -
Inosine transport in via proton symport | H+ [extracellular space] + Inosine [extracellular space] => H+ [cytosol] + Inosine [cytosol] | several | - | WP_083628873.1 | -
Inositol transport in via proton symport | H+ [extracellular space] + Myo-Inositol [extracellular space] <=> H+ [cytosol] + Myo-Inositol [cytosol] | several | - | WP_083628972.1 | -
Isethionate transport via ABC system | ATP [cytosol] + H2O [cytosol] + Isethionate [extracellular space] => ADP [cytosol] + H+ [cytosol] + Phosphate [cytosol] + Isethionate [cytosol] | several | - | - | -
Potassium ABC transporter | ATP [cytosol] + H2O [cytosol] + Potassium [extracellular space] => ADP [cytosol] + H+ [cytosol] + Potassium [cytosol] + Phosphate [cytosol] | several | 3.6.3.12 | WP_073420291.1 and WP_073420292.1 and WP_073420293.1 | -
Potassium transport via uniport (facilitated diffusion) | Potassium [extracellular space] => Potassium [cytosol] | several | - | WP_073419290.1 | -
L LACt3 | L-Lactate [cytosol] + H+ [extracellular space] => H+ [cytosol] + L-Lactate [extracellular space] | several | - | WP_073419308.1 | -
Laminoribiose transport via ABC-transporter | ATP [cytosol] + H2O [cytosol] + Laminaribiose [extracellular space] => ADP [cytosol] + H+ [cytosol] + Phosphate [cytosol] + Laminaribiose [cytosol] | several | - | - | -
L lysine transport out via proton antiport reversible | L-Lysine [cytosol] + H+ [extracellular space] => H+ [cytosol] + L-Lysine [extracellular space] | several | - | WP_073422680.1 | -
D malate transport in via proton symport | H+ [extracellular space] + D-Malate [extracellular space] => H+ [cytosol] + D-Malate [cytosol] | several | - | - | -
L malate reversible transport via proton symport | H+ [extracellular space] + L-Malate [extracellular space] <=> H+ [cytosol] + L-Malate [cytosol] | several | - | WP_073420043.1 | -
Maltose transport via ABC system | ATP [cytosol] + H2O [cytosol] + Maltose [extracellular space] => ADP [cytosol] + H+ [cytosol] + Maltose [cytosol] + Phosphate [cytosol] | several | 3.6.3.19 | (WP_073419675.1 and WP_073419729.1 and WP_073419730.1) or (WP_073420605.1 and WP_073420606.1 and WP_073420607.1) | -
MALTHPabc | ATP [cytosol] + H2O [cytosol] + Maltoheptaose [extracellular space] => ADP [cytosol] + H+ [cytosol] + Maltoheptaose [cytosol] + Phosphate [cytosol] | several | - | WP_073420605.1 and WP_073420606.1 and WP_073420607.1 | -
MAN1P transport inout via proton symport | H+ [extracellular space] + D-Mannose 1-phosphate [extracellular space] <=> H+ [cytosol] + D-Mannose 1-phosphate [cytosol] | several | - | - | -
Magnesium transport in/out via permease (no H+) | Magnesium [extracellular space] => Magnesium [cytosol] | several | - | WP_073418566.1 or WP_073418796.1 | -
Manganese transport in via proton symport | H+ [extracellular space] + Mn2+ [extracellular space] => H+ [cytosol] + Mn2+ [cytosol] | several | - | WP_073422150.1 | -
Molybdate transport via ABC system | ATP [cytosol] + H2O [cytosol] + Molybdate [extracellular space] => ADP [cytosol] + H+ [cytosol] + Molybdate [cytosol] + Phosphate [cytosol] | several | 3.6.3.29 | - | -
Sodium proton antiporter (H:NA is 2) | Sodium [cytosol] + 2 H+ [extracellular space] => 2 H+ [cytosol] + Sodium [extracellular space] | several | - | WP_073418718.1 | -
Nitrate transport in via proton symport | H+ [extracellular space] + Nitrate [extracellular space] => H+ [cytosol] + Nitrate [cytosol] | several | - | - | -
O-antigen unit (O5) translocase | H+ [periplasm] + Undecaprenyl diphosphate galactose-rhamnose-mannose-abequose-acetyl [cytosol] => H+ [cytosol] + Undecaprenyl diphosphate galactose-rhamnose-mannose-abequose-acetyl [periplasm] | several | - | - | -
O-antigen unit (O5) translocase | Undecaprenyl diphosphate galactose-rhamnose-mannose-abequose-acetyl [periplasm] => Undecaprenyl diphosphate galactose-rhamnose-mannose-abequose-acetyl [extracellular space] | several | - | - | -
Phosphate transport via ABC system | ATP [cytosol] + H2O [cytosol] + Phosphate [extracellular space] => ADP [cytosol] + H+ [cytosol] + 2 Phosphate [cytosol] | several | 3.6.3.27 | WP_073421213.1 | -
L-proline transport via ABC system | ATP [cytosol] + H2O [cytosol] + L-Proline [extracellular space] => ADP [cytosol] + H+ [cytosol] + Phosphate [cytosol] + L-Proline [cytosol] | several | - | (WP_073421681.1 and WP_073421682.1 and WP_083628831.1) or (WP_073418358.1 and WP_073418359.1 and WP_073419474.1 and WP_083628189.1) | -
D-ribose transport via ABC system | ATP [cytosol] + H2O [cytosol] + D-Ribose [extracellular space] => ADP [cytosol] + H+ [cytosol] + Phosphate [cytosol] + D-Ribose [cytosol] | several | 3.6.3.17 | (WP_073420605.1 and WP_073420606.1 and WP_073420607.1) or (WP_073422316.1 and WP_073422462.1 and WP_083628970.1 and WP_083628971.1) | -
Sulfate transport in via proton symport | H+ [extracellular space] + Sulfate [extracellular space] => H+ [cytosol] + Sulfate [cytosol] | several | - | WP_083628434.1 | -
Spermidine transport via ABC system | ATP [cytosol] + H2O [cytosol] + Spermidine [extracellular space] => ADP [cytosol] + H+ [cytosol] + Phosphate [cytosol] + Spermidine [cytosol] | several | 3.6.3.31 | - | -
Sulfur diffusion | Sulfur [extracellular space] <=> Sulfur [cytosol] | several | - | none (spontaneous) | -
Sulfoacetate transport via ABC system | ATP [cytosol] + H2O [cytosol] + Sulfoacetate [extracellular space] => ADP [cytosol] + H+ [cytosol] + Phosphate [cytosol] + Sulfoacetate [cytosol] | several | - | - | -
Tartrate/succinate antiporter | Succinate [cytosol] + L-tartrate [extracellular space] <=> L-tartrate [cytosol] + Succinate [extracellular space] | several | - | WP_073418877.1 | -
Taurine transport via ABC system | ATP [cytosol] + H2O [cytosol] + Taurine [extracellular space] => ADP [cytosol] + H+ [cytosol] + Phosphate [cytosol] + Taurine [cytosol] | several | 3.6.3.36 | - | -
Thiamine transport via ABC system | ATP [cytosol] + H2O [cytosol] + Thiamin [extracellular space] => ADP [cytosol] + H+ [cytosol] + Phosphate [cytosol] + Thiamin [cytosol] | several | - | - | -
Trehalose  transport via ABC system | ATP [cytosol] + H2O [cytosol] + Trehalose [extracellular space] => ADP [cytosol] + H+ [cytosol] + Phosphate [cytosol] + Trehalose [cytosol] | several | - | WP_073420605.1 and WP_073420606.1 and WP_073420607.1 | -
Tetradecanoate transport via proton symport | H+ [periplasm] + Tetradecanoate (n-C14:0) [periplasm] => H+ [cytosol] + Tetradecanoate (n-C14:0) [cytosol] | several | - | WP_073418032.1 | -
Trithionate transport | Trithionate [extracellular space] => Trithionate [periplasm] | several | - | - | -
Uracil transport in via proton symport | H+ [extracellular space] + Uracil [extracellular space] => H+ [cytosol] + Uracil [cytosol] | several | - | WP_073422212.1 | -
Xanthine transport in via proton symport | H+ [extracellular space] + Xanthine [extracellular space] => H+ [cytosol] + Xanthine [cytosol] | several | - | WP_083628940.1 | -
Xylotriose ABC transport | ATP [cytosol] + H2O [cytosol] + Xylotriose [extracellular space] => ADP [cytosol] + H+ [cytosol] + Phosphate [cytosol] + Xylotriose [cytosol] | several | - | - | -
D-xylose transport via ABC system | ATP [cytosol] + H2O [cytosol] + D-Xylose [extracellular space] => ADP [cytosol] + H+ [cytosol] + Phosphate [cytosol] + D-Xylose [cytosol] | several | - | WP_073420605.1 and WP_073420606.1 and WP_073420607.1 | -
Oligo-xylan ABC transport | ATP [cytosol] + H2O [cytosol] + Xylan (4 backbone units, 1 glcur side chain) [extracellular space] => ADP [cytosol] + H+ [cytosol] + Phosphate [cytosol] + Xylan (4 backbone units, 1 glcur side chain) [cytosol] | several | - | - | -
Xylobiose ABC transport | ATP [cytosol] + H2O [cytosol] + Xylobiose [extracellular space] => ADP [cytosol] + H+ [cytosol] + Phosphate [cytosol] + Xylobiose [cytosol] | several | - | - | -
D-xylose transport in via proton symport | H+ [extracellular space] + D-Xylose [extracellular space] => H+ [cytosol] + D-Xylose [cytosol] | several | - | WP_073422307.1 or WP_083628972.1 | -
Cobalt transport via ABC system | ATP [cytosol] + H2O [cytosol] + Co2+ [extracellular space] => ADP [cytosol] + Co2+ [cytosol] + H+ [cytosol] + Phosphate [cytosol] | several | - | WP_073418214.1 and WP_073418216.1 and WP_073418219.1 | -
Cobalt (Co+2) transport via diffusion (extracellular to cytoplasm) | Co2+ [cytosol] <=> Co2+ [extracellular space] | several | - | WP_073418566.1 | -
Copper transport via ABC system | ATP [cytosol] + H2O [cytosol] + Cu2+ [extracellular space] => ADP [cytosol] + Cu2+ [cytosol] + H+ [cytosol] + Phosphate [cytosol] | several | 3.6.3.4 | WP_073420804.1 | -
Copper export via ATPase | ATP [cytosol] + Cu2+ [cytosol] + H2O [cytosol] => ADP [cytosol] + H+ [cytosol] + Phosphate [cytosol] + Cu2+ [extracellular space] | several | 3.6.3.4 | WP_073420804.1 or WP_083628282.1 | -
Formate transport in via proton symport | Formate [extracellular space] + H+ [extracellular space] => Formate [cytosol] + H+ [cytosol] | several | - | WP_073418738.1 or WP_073418988.1 | -
Formate transport via diffusion | Formate [cytosol] => Formate [extracellular space] | several | - | WP_073418738.1 | -
Zinc transport out via antiport | Zinc [cytosol] + H+ [extracellular space] + Potassium [extracellular space] => H+ [cytosol] + Potassium [cytosol] + Zinc [extracellular space] | several | - | WP_073419010.1 | -
Zinc transport via ABC system | ATP [cytosol] + H2O [cytosol] + Zinc [extracellular space] => ADP [cytosol] + H+ [cytosol] + Phosphate [cytosol] + Zinc [cytosol] | several | 3.6.3.5 | WP_073419101.1 and WP_073419160.1 and WP_073419162.1 | -

Genes: WP_083628873.1, WP_073419332.1, WP_073421653.1, WP_073422307.1, WP_073422314.1, WP_073418358.1, WP_073418359.1, WP_073419474.1, WP_083628189.1, WP_073418214.1, WP_073418216.1, WP_073418219.1, WP_073418566.1, WP_073422142.1, WP_073420804.1, WP_083628282.1, WP_073418032.1, WP_073420809.1, WP_073422121.1, WP_073422122.1, WP_073422123.1, WP_073418738.1, WP_073418988.1, WP_073420986.1, WP_073421879.1, WP_073420043.1, WP_073420605.1, WP_073420606.1, WP_073420607.1, WP_073420186.1, WP_083628401.1, WP_073417922.1, WP_073421011.1, WP_073421013.1, WP_073420586.1, WP_073420587.1, WP_073420588.1, WP_083628622.1, WP_073419354.1, WP_083628114.1, WP_073421681.1, WP_073421682.1, WP_083628831.1, WP_083628972.1, WP_073420291.1, WP_073420292.1, WP_073420293.1, WP_073419290.1, WP_073419308.1, WP_073422680.1, WP_073419675.1, WP_073419729.1, WP_073419730.1, WP_073418796.1, WP_073422150.1, WP_073418718.1, WP_073421213.1, WP_073422316.1, WP_073422462.1, WP_083628970.1, WP_083628971.1, WP_083628434.1, WP_073418877.1, WP_073422212.1, WP_083628940.1, WP_073419010.1, WP_073419101.1, WP_073419160.1, WP_073419162.1